MapMan bin: Multi-process regulation > pyrophosphate homeostasis > cytosolic pyrophosphatase
Species: Arabidopsis thaliana
Database: MapMan bin assignment (PLAZA 5.0)
Identifier: 27.6.1
Parent bin: Multi-process regulation > pyrophosphate homeostasis

Genes assigned to this bin (5):
PPa1, PPa2, PPa3, PPa4, PPa5
